Organism: Qingshengfaniella alkalisoli. Proteins placed by automatic annotation (unreviewed entries).

Sub-pathway: glycine from L-serine
Step 1 of 1: glycine hydroxymethyltransferase (EC 2.1.2.1). Genes: glyA (FPZ52_02115, A0A5B8IUJ5)
  (6R)-5,10-methylene-5,6,7,8-tetrahydrofolate + glycine + H2O = (6S)-5,6,7,8-tetrahydrofolate + L-serine [RHEA:15481]

Pathway: glycine biosynthesis (amino-acid biosynthesis) in Qingshengfaniella alkalisoli.
